MapMan bin: DNA damage response > nucleotide excision repair (NER) > multi-functional TFIIh complex > core module > subunit TFB4
Species: Miscanthus sinensis
Database: MapMan bin assignment (PLAZA 5.0)
Identifier: 14.6.3.2.6
Parent bin: DNA damage response > nucleotide excision repair (NER) > multi-functional TFIIh complex > core module

Genes assigned to this bin (2):
- Misin07G024200
- Misin08G022000
